Pseudogracilibacillus_sp__MAG_01__testmultiplegenomes_RAST_fbamodel_SEED_model (TheMEMOLab/SalmonMicrobialGenomeAtlas_SMGA): superpathway of chorismate metabolism
Organism: Pseudogracilibacillus sp.
3 reactions and 3 genes.
The model file names no subsystems; reactions are grouped by the subsystem or pathway that their identifiers have in BiGG, VMH, KEGG or MetaCyc, so a group may be only a fragment of its pathway.

reaction | equation | compartment | EC | gene rule | PMID
rxn00299_c0: GTP 7,8-8,9-dihydrolase | H2O + GTP => Formate + H+ + 7,8-Dihydroneopterin 3'-triphosphate | cytosol_0 | 3.5.4.16 | Pseudogracilibacillus_sp._MAG_01__testmultiplegenomes.RAST.CDS.1390 or Pseudogracilibacillus_sp._MAG_01__testmultiplegenomes.RAST.CDS.1389 | -
rxn08333_c0: 1,4-dihydroxy-2-naphthoate octaprenyltransferase | 1-4-Dihydroxy-2-naphthoate + Farnesylfarnesylgeraniol => 2-Demethylmenaquinol 8 + PPi + CO2 | cytosol_0 | 2.5.1.74 | unknown gene | -
rxn08130_c0: S-adenosylmethione:2-demthylmenaquinole methyltransferase (menaquinone 8) | S-Adenosyl-L-methionine + 2-Demethylmenaquinol 8 <=> S-Adenosyl-homocysteine + H+ + Menaquinol 8 | cytosol_0 | 2.1.1.163 | Pseudogracilibacillus_sp._MAG_01__testmultiplegenomes.RAST.CDS.397 | -

Genes: Pseudogracilibacillus_sp._MAG_01__testmultiplegenomes.RAST.CDS.1390, Pseudogracilibacillus_sp._MAG_01__testmultiplegenomes.RAST.CDS.1389, Pseudogracilibacillus_sp._MAG_01__testmultiplegenomes.RAST.CDS.397